A KEGG organism pathway
Organism: Priestia flexa (Prokaryotes > Bacteria > Bacilli > Priestia)
The steps and any description are KEGG's general ones. This genome's genes are matched to them by orthology.

[Interactions and regulation (reference wiring, genes placed by orthology)]
BC359_13200 [MMAB] activates Cob(II)alamin by binding.
Cobamide coenzyme activates BC359_05565 [MUT]/BC359_05570 [MUT].
Cobamide coenzyme binds BC359_05575 [MMAA].
BC359_05575 [MMAA] binds BC359_05565 [MUT]/BC359_05570 [MUT].

[Genes]
BC359_13200: ATP:cob(I)alamin adenosyltransferase [K00798; EC 2.5.1.17]
BC359_05575: ATPase/protein kinase [K07588; EC 3.6.5.-]
BC359_05565: hypothetical protein [K01847; EC 5.4.99.2]
BC359_05570: methylmalonyl-CoA mutase [K01847; EC 5.4.99.2]
BC359_14595: methionine synthase [K00548; EC 2.1.1.13]

The pathway described above: Cobalamin transport and metabolism - Priestia flexa
KEGG pathway bfx04980
Class: Organismal Systems > Digestive system
